Gut microbiome atlas model msp_1051: Reactions with no subsystem (part 2 of 2)
Organism: unclassified Gordonibacter (metagenomic species pangenome msp_1051)
380 reactions.

- Dodecanoyl-ACP + 1-dodecanoyl-sn-glycerol 3-phosphate -> ACP + 1,2-didodecanoyl-sn-glycerol 3-phosphate in the cytosol. 1-tetradecanoyl-sn-glycerol 3-phosphate O-acyltransferase (n-C12:0) (EC 2.3.1.51), no gene assigned.
- H2O + 1-dodecanoyl-sn-glycerol 3-phosphate -> H+ + Glycerol-3-phosphate + ddca in the cytosol. Lysophospholipase L1 (2-acylglycerophosphotidate, n-C12:0) (periplasm) (EC 3.1.1.5), no gene assigned.
- Glycerol-3-phosphate + Myristoyl-ACP -> ACP + 1-tetradecanoyl-sn-glycerol 3-phosphate in the cytosol. glycerol-3-phosphate acyltransferase (C14:0) (EC 2.3.1.15), no gene assigned.
- H2O + 1-tetradecanoyl-sn-glycerol 3-phosphate -> H+ + Glycerol-3-phosphate + Myristic acid in the cytosol. Lysophospholipase L1 (2-acylglycerophosphotidate, n-C14:0) (periplasm) (EC 3.1.1.5), no gene assigned.
- Glycerol-3-phosphate + Palmitoyl-ACP -> ACP + 1-hexadecanoyl-sn-glycerol 3-phosphate in the cytosol. glycerol-3-phosphate acyltransferase (C16:0) (EC 2.3.1.15), no gene assigned.
- Palmitoyl-ACP + 1-hexadecanoyl-sn-glycerol 3-phosphate -> ACP + 1,2-dihexadecanoyl-sn-glycerol 3-phosphate in the cytosol. 1-hexadecanoyl-sn-glycerol 3-phosphate O-acyltransferase (n-C16:0) (EC 2.3.1.51), no gene assigned.
- H2O + 1-hexadecanoyl-sn-glycerol 3-phosphate -> H+ + Glycerol-3-phosphate + Palmitate in the cytosol. Lysophospholipase L1 (2-acylglycerophosphotidate, n-C16:0) (periplasm) (EC 3.1.1.5), no gene assigned.
- Glycerol-3-phosphate + Hexadecenoyl-ACP -> ACP + 1-hexadec-9-enoyl-sn-glycerol 3-phosphate in the cytosol. glycerol-3-phosphate acyltransferase (C16:1) (EC 2.3.1.15), no gene assigned.
- Hexadecenoyl-ACP + 1-hexadec-9-enoyl-sn-glycerol 3-phosphate -> ACP + 1,2-dihexadec-9-enoyl-sn-glycerol 3-phosphate in the cytosol. 1-hexadec-7-enoyl-sn-glycerol 3-phosphate O-acyltransferase (n-C16:1) (EC 2.3.1.51), no gene assigned.
- H2O + 1-hexadec-9-enoyl-sn-glycerol 3-phosphate -> H+ + Glycerol-3-phosphate + hexadecenoate in the cytosol. Lysophospholipase L1 (2-acylglycerophosphotidate, n-C16:1) (periplasm) (EC 3.1.1.5), no gene assigned.
- Glycerol-3-phosphate + Octadecanoyl-ACP -> ACP + 1-octadecanoyl-sn-glycerol 3-phosphate in the cytosol. glycerol-3-phosphate acyltransferase (C18:0) (EC 2.3.1.15), no gene assigned.
- Octadecanoyl-ACP + 1-octadecanoyl-sn-glycerol 3-phosphate -> ACP + 1,2-dioctadecanoyl-sn-glycerol 3-phosphate in the cytosol. 1-octadecanoyl-sn-glycerol 3-phosphate O-acyltransferase (n-C18:0) (EC 2.3.1.51), no gene assigned.
- H2O + 1-octadecanoyl-sn-glycerol 3-phosphate -> H+ + Glycerol-3-phosphate + ocdca in the cytosol. Lysophospholipase L1 (2-acylglycerophosphotidate, n-C18:0) (periplasm) (EC 3.1.1.5), no gene assigned.
- Glycerol-3-phosphate + Palmitoyl-CoA -> CoA + 1-hexadecanoyl-sn-glycerol 3-phosphate in the cytosol. palmitoyl-glycerol-3-phosphate O-acyltransferase (EC 2.3.1.15), no gene assigned.
- Palmitoyl-CoA + 1-hexadecanoyl-sn-glycerol 3-phosphate -> CoA + 1,2-dihexadecanoyl-sn-glycerol 3-phosphate in the cytosol. palmitoyl-1-acylglycerol-3-phosphate O-acyltransferase (EC 2.3.1.51), no gene assigned.
- ATP + CoA + H+ + ocdca -> PPi + AMP + strcoa in the cytosol. fatty-acid-CoA ligase (octadecanoate transport via vectoral Co-A coupling) (EC 6.2.1.3), no gene assigned.
- strcoa + 1-octadecanoyl-sn-glycerol 3-phosphate -> CoA + 1,2-dioctadecanoyl-sn-glycerol 3-phosphate in the cytosol. stearoyl-1-acylglycerol-3-phosphate O-acyltransferase (EC 2.3.1.51), no gene assigned.
- ATP + CoA + H+ + hexadecenoate -> PPi + AMP + Hexadecenoyl-CoA in the cytosol. fatty-acid-CoA ligase (hexadecenoate transport via vectoral Co-A coupling) (EC 6.2.1.3), no gene assigned.
- Myristoyl-CoA + 1-tetradecanoyl-sn-glycerol 3-phosphate -> CoA + 1,2-ditetradecanoyl-sn-glycerol 3-phosphate in the cytosol. myristoyl-1-acylglycerol-3-phosphate O-acyltransferase (EC 2.3.1.51), no gene assigned.
- ATP + CoA + H+ + ddca -> PPi + AMP + Lauroyl-CoA in the cytosol. fatty-acid-CoA ligase (dodecanoate transport via vectoral Co-A coupling) (EC 6.2.1.3), no gene assigned.
- ATP + CoA + H+ + octadecenoate -> PPi + AMP + Octadecenoyl-CoA in the cytosol. fatty-acid-CoA ligase (octadecenoate transport via vectoral Co-A coupling) (EC 6.2.1.3), no gene assigned.
- H2O + 1-tetradec-7-enoyl-sn-glycerol 3-phosphate -> H+ + Glycerol-3-phosphate + tetradecenoate in the cytosol. Lysophospholipase L1 (2-acylglycerophosphotidate, n-C14:1) (periplasm) (EC 3.1.1.5), no gene assigned.
- ATP + CoA + H+ + tetradecenoate -> PPi + AMP + Tetradecenoyl-CoA in the cytosol. fatty-acid-CoA ligase (tetradecenoate transport via vectoral Co-A coupling) (EC 6.2.1.3), no gene assigned.
- H2S2O3 + O-Acetyl-L-serine + trdrd -> Acetate + Sulfite + L-Cysteine + trdox in the cytosol. cysteine synthase (Thiosulfate) (EC 4.2.99.8, 2.5.1.47, 2.5.1.49), no gene assigned.
- H2O2 + 2 Cl- + 2 RH <-> 2 H2O + 2 RCl in the cytosol. Chloride:hydrogen-peroxide oxidoreductase (EC 1.11.1.10), no gene assigned.
- H2O2 + Cl- + RH <-> 2 H2O + RCl in the cytosol. chloride:hydrogen-peroxide oxidoreductase (EC 1.11.1.10), no gene assigned.
- H2O + NAD + RCHO -> NADH + Carboxylic acid + 2 H+ in the cytosol. Aldehyde:NAD+ oxidoreductase (EC 1.2.1.3), no gene assigned.
- NADH + H+ + Ketone -> NAD + Secondary alcohol in the cytosol. Secondary_alcohol:NAD+ oxidoreductase (EC 1.1.1.1), no gene assigned.
- 2 NADH + H+ + L-Histidine -> H2O + 2 NAD + L-Histidinal in the cytosol. L-Histidinal:NAD+ oxidoreductase (EC 1.1.1.23), no gene assigned.
- 2 H2O + Lecithin -> 2 Carboxylic acid + 2 H+ + Glycerophosphocholine in the cytosol. 2-Lysophosphatidylcholine acylhydrolase (EC 3.1.1.5), no gene assigned.
- O2 + (S)-2-Hydroxyacid -> H2O2 + 2-Oxo acid in the cytosol. (S)-2-Hydroxy-acid:oxygen 2-oxidoreductase (EC 1.1.3.15), no gene assigned.
- NADH + NH3 + 2-Oxo acid -> H2O + NAD + alpha-Amino acid in the cytosol. rxn05778 (EC 1.4.1.1, 1.4.1.2, 1.4.1.3, 1.4.1.4, 1.4.1.5, 1.4.1.7, 1.4.1.8, 1.4.1.9, 1.4.1.10, 1.4.1.12, 1.4.1.15, 1.4.1.19, 1.4.1.20), no gene assigned.
- NADPH + NH3 + 2-Oxo acid -> H2O + NADP + alpha-Amino acid in the cytosol. rxn05779 (EC 1.4.1.1, 1.4.1.2, 1.4.1.3, 1.4.1.4, 1.4.1.5, 1.4.1.7, 1.4.1.8, 1.4.1.9, 1.4.1.10, 1.4.1.12, 1.4.1.15, 1.4.1.19, 1.4.1.20), no gene assigned.
- H2O + Triglyceride -> Carboxylic acid + H+ + 1,2-Diacyl-sn-glycerol in the cytosol. triacylglycerol acylhydrolase (EC 3.1.1.3, 3.1.1.34, 3.1.1.79), no gene assigned.
- H2O + 1,2-Diacyl-sn-glycerol -> Carboxylic acid + H+ + 2-Glyceride in the cytosol. 1,2-Diacyl-sn-glycerol acylhydrolase (EC 3.1.1.3), no gene assigned.
- NADH + H+ + Q -> NAD + QH2 in the cytosol. NADH:ubiquinone oxidoreductase (EC 1.6.5.3), no gene assigned.
- tRNA uridine -> tRNA pseudouridine in the cytosol. tRNA-uridine uracilmutase (EC 5.4.99.12), no gene assigned.
- S-Adenosyl-L-methionine + Phospholipid olefinic fatty acid -> S-Adenosyl-homocysteine + H+ + Phospholipid cyclopropane fatty acid in the cytosol. S-Adenosyl-L-methionine:unsaturated-phospholipid methyltransferase (EC 2.1.1.79), no gene assigned.
- 3 NADP + 9 H+ + Selenite -> 3 H2O + 3 NADPH + Selenide in the cytosol. Hydrogen selenide:NADP+ oxidoreductase (EC 1.8.1.2), no gene assigned.
- 5-10-Methylenetetrahydrofolate + FADH2 + tRNA UpsiC -> FAD + Tetrahydrofolate + tRNA TpsiC in the cytosol. 5,10-Methylenetetrahydrofolate:tRNA-UpsiC (EC 2.1.1.74), no gene assigned.
- Base Q + tRNA guanine -> H+ + Guanine + tRNA queuine in the cytosol. tRNA-guanine:queuine tRNA-ribosyltransferase (EC 2.4.2.29), no gene assigned.
- H2O + (S)-2-Haloacid <-> 2 H+ + Halide + (R)-2-Hydroxyacid in the cytosol. (S)-2-haloacid halidohydrolase (EC 3.8.1.2, 3.8.1.10), no gene assigned.
- H2O + Monocarboxylic acid amide -> NH3 + Carboxylic acid in the cytosol. Monocarboxylic acid amide amidohydrolase (EC 3.5.1.4), no gene assigned.
- 2 H2 + Ferricytochrome c3 -> 4 H+ + Ferrocytochrome c3 in the cytosol. Hydrogen:ferricytochrome-c3 oxidoreductase (EC 1.12.2.1), no gene assigned.
- H2O + S-(2-Hydroxyacyl)glutathione -> GSH + 2-Hydroxy carboxylate in the cytosol. S-(2-Hydroxyacyl)glutathione hydrolase (EC 3.1.2.6), no gene assigned.
- 2 GSH + 2 H+ + Arsenate <-> H2O + Oxidized glutathione + Arsenite in the cytosol. arsenate reductase (EC 1.20.4.1), no gene assigned.
- H2O + N-Substituted aminoacyl-tRNA -> H+ + tRNA + N-Substituted amino acid in the cytosol. Aminoacyl-tRNA aminoacylhydrolase (EC 3.1.1.29), no gene assigned.
- Ribonucleoside triphosphate + trdrd -> H2O + 2'-Deoxyribonucleoside triphosphate + trdox in the cytosol. 2'-Deoxyribonucleoside triphosphate:oxydized-thioredoxin (EC 1.17.4.2), no gene assigned.
- H2O + DGDG -> Galactose + MGDG in the cytosol. Digalactosyl-diacylglycerol galactohydrolase (EC 3.2.1.22), no gene assigned.
- ATP + H+ + BIOT + Apo-[acetyl-CoA carboxylase] -> PPi + AMP + Holo-[acetyl-CoA carboxylase] in the cytosol. Biotin:apo-[acetyl-CoA:carbondioxide ligase (ADP-forming)] ligase (EC 6.3.4.15), no gene assigned.
- H2O + GM1 -> Galactose + GM2 in the cytosol. D-Galactosyl-N-acetyl-D-galactosaminyl-(N-acetylneuraminyl)-D- (EC 3.2.1.23), no gene assigned.
- S-Adenosyl-L-methionine + Dihydroflavodoxin + [Formate C-acetyltransferase]-glycine <-> L-Methionine + 5'-Deoxyadenosine + Flavodoxin semiquinone + [Formate C-acetyltransferase]-glycin-2-yl radical in the cytosol. Formate acetyltransferase-glycine (EC 1.97.1.4), no gene assigned.
- L-Methionine + 3MOP <-> L-Isoleucine + 4-methylthio 2-oxobutyrate in the cytosol. Aminotransferase, no gene assigned.
- cis-3-Chloro-2-propene-1-ol -> 2 H+ + cis-3-Chloroallyl aldehyde in the cytosol. rxn06889 (EC 1.1.1.1), no gene assigned.
- H2O + Formyl-L-methionyl peptide <-> Formate + H+ + Methionyl peptide in the cytosol. Formyl-L-methionyl peptide amidohydrolase (EC 3.5.1.88), no gene assigned.
- 2 H+ + O2- + Reduced rubredoxin <-> H2O2 + Oxidized rubredoxin in the cytosol. rubredoxin:superoxide oxidoreductase (EC 1.15.1.2), no gene assigned.
- H2O + Amide -> NH3 + Carboxylic acid in the cytosol. rxn07056 (EC 3.5.1.1, 3.5.1.2, 3.5.1.3, 3.5.1.4, 3.5.1.5, 3.5.1.6, 3.5.1.12, 3.5.1.19, 3.5.1.20, 3.5.1.29, 3.5.1.30, 3.5.1.35, 3.5.1.38, 3.5.1.42, 3.5.1.43, 3.5.1.44), no gene assigned.
- 2 GTP <-> 2 PPi + cdiGMP in the cytosol. rxn07846 (EC 4.6.1.-), no gene assigned.
- NADPH + H+ + 3-oxo-cis-dodec-5-enoyl-[acyl-carrier protein] -> NADP + (R)-3-hydroxy-cis-dodec-5-enoyl-[acyl-carrier protein] in the cytosol. 3-oxoacyl-[acyl-carrier-protein] reductase (n-C12:1) (EC 1.1.1.100), no gene assigned.
- NADPH + H+ + 3-oxo-cis-myristol-7-eoyl-[acyl-carrier protein] -> NADP + (R)-3-hydroxy-cis-myristol-7-eoyl-[acyl-carrier protein] in the cytosol. 3-oxoacyl-[acyl-carrier-protein] reductase (n-C14:1) (EC 1.1.1.100), no gene assigned.
- NADPH + H+ + 3-oxo-cis-palm-9-eoyl-[acyl-carrier protein] -> NADP + (R)-3-hydroxy-cis-palm-9-eoyl-[acyl-carrier protein] in the cytosol. 3-oxoacyl-[acyl-carrier-protein] reductase (n-C16:1) (EC 1.1.1.100), no gene assigned.
- NADPH + H+ + 3-Oxooctadecanoyl-[acyl-carrier protein] -> NADP + R-3-Hydroxyoctadecanoyl-acyl-carrierprotein- in the cytosol. 3-oxoacyl-[acyl-carrier-protein] reductase (n-C18:0) (EC 1.1.1.100), no gene assigned.
- NADPH + H+ + 3-oxo-cis-vacc-11-enoyl-[acyl-carrier protein] -> NADP + (R)-3-hydroxy-cis-vacc-11-enoyl-[acyl-carrier protein] in the cytosol. 3-oxoacyl-[acyl-carrier-protein] reductase (n-C18:1) (EC 1.1.1.100), no gene assigned.
- NADPH + H+ + Acetoacetyl-ACP -> NADP + (R)-3-Hydroxyacyl-[acyl-carrier protein] in the cytosol. 3-oxoacyl-[acyl-carrier-protein] reductase (n-C4:0) (EC 1.1.1.100), no gene assigned.
- H2O + NAD + AIR -> NADH + 2 Formate + 4 H+ + 4-Amino-5-phosphomethyl-2-methylpyrimidine in the cytosol. 4-amino-2-methyl-5-phosphomethylpyrimidine synthetase, no gene assigned.
- 2 S-Adenosyl-L-methionine + phosphatidylethanolamine dihexadec-9enoyl -> 2 S-Adenosyl-homocysteine + 3 H+ + cyclopropane phosphatidylethanolamine dihexadec-9,10-cyclo-anoyl in the cytosol. cyclopropane fatty acid synthase (Phosphatidylethanolamine, n-C16:0) (EC 2.1.1.79), no gene assigned.
- 2 S-Adenosyl-L-methionine + Phosphatidylglycerol dihexadec-9-enoyl -> 2 S-Adenosyl-homocysteine + 2 H+ + cyclopropane phosphatidylglycerol dihexadec-9,10-cyclo-anoyl in the cytosol. cyclopropane fatty acid synthase (Phosphatidylglycerol, n-C16:0) (EC 2.1.1.79), no gene assigned.
- 2 S-Adenosyl-L-methionine + phosphatidylethanolamine dioctadec-11-enoyl -> 2 S-Adenosyl-homocysteine + 3 H+ + cyclopropane phosphatidylethanolamine dioctadec-11,12-cyclo-anoyl in the cytosol. cyclopropane fatty acid synthase (Phosphatidylethanolamine, n-C18:0) (EC 2.1.1.79), no gene assigned.
- 2 S-Adenosyl-L-methionine + Phosphatidylglycerol dioctadec-11-enoyl -> 2 S-Adenosyl-homocysteine + 2 H+ + cyclopropane phosphatidylglycerol dioctadec-11,12-cyclo-anoyl in the cytosol. cyclopropane fatty acid synthase (Phosphatidylglycerol, n-C18:0) (EC 2.1.1.79), no gene assigned.
- ATP + 1,2-Diacyl-sn-glycerol didodecanoyl -> ADP + 1,2-didodecanoyl-sn-glycerol 3-phosphate in the cytosol. diacylglycerol kinase (n-C12:0) (EC 2.7.1.107), no gene assigned.
- ATP + 1,2-Diacyl-sn-glycerol ditetradecanoyl -> ADP + 1,2-ditetradecanoyl-sn-glycerol 3-phosphate in the cytosol. diacylglycerol kinase (n-C14:0) (EC 2.7.1.107), no gene assigned.
- ATP + 1,2-Diacyl-sn-glycerol ditetradec-7-enoyl -> ADP + 1,2-ditetradec-7-enoyl-sn-glycerol 3-phosphate in the cytosol. diacylglycerol kinase (n-C14:1) (EC 2.7.1.107), no gene assigned.
- ATP + 1,2-Diacyl-sn-glycerol dihexadecanoyl -> ADP + 1,2-dihexadecanoyl-sn-glycerol 3-phosphate in the cytosol. diacylglycerol kinase (n-C16:0) (EC 2.7.1.107), no gene assigned.
- ATP + 1,2-Diacyl-sn-glycerol dihexadec-9-enoyl -> ADP + 1,2-dihexadec-9-enoyl-sn-glycerol 3-phosphate in the cytosol. diacylglycerol kinase (n-C16:1) (EC 2.7.1.107), no gene assigned.
- ATP + 1,2-Diacyl-sn-glycerol dioctadecanoyl -> ADP + 1,2-dioctadecanoyl-sn-glycerol 3-phosphate in the cytosol. diacylglycerol kinase (n-C18:0) (EC 2.7.1.107), no gene assigned.
- ATP + 1,2-Diacyl-sn-glycerol dioctadec-11-enoyl -> ADP + 1,2-dioctadec-11-enoyl-sn-glycerol 3-phosphate in the cytosol. diacylglycerol kinase (n-C18:1) (EC 2.7.1.107), no gene assigned.
- ATP + CoA + H+ + Decanoate -> PPi + AMP + Decanoyl-CoA in the cytosol. fatty-acid-CoA ligase (decanoate transport via vectoral Co-A coupling) (EC 6.2.1.3), no gene assigned.
- ATP + CoA + H+ + Hexanoate -> PPi + AMP + Hexanoyl-CoA in the cytosol. fatty-acid-CoA ligase (hexanoate transport via vectoral Co-A coupling) (EC 6.2.1.3), no gene assigned.
- ATP + CoA + H+ + octanoate -> PPi + AMP + Octanoyl-CoA in the cytosol. fatty-acid-CoA ligase (octanoate transport via vectoral Co-A coupling) (EC 6.2.1.3), no gene assigned.
- H2O + 1-Acyl-sn-glycero-3-phosphoethanolamine dodecanoyl -> H+ + Glycerophosphoethanolamine + ddca in the cytosol. Lysophospholipase L1 (2-acylglycerophosphoethanolamine, n-C12:0) (periplasm) (EC 3.1.1.5), no gene assigned.
- H2O + 1-Acyl-sn-glycero-3-phosphoethanolamine tetradecanoyl -> H+ + Glycerophosphoethanolamine + Myristic acid in the cytosol. Lysophospholipase L1 (2-acylglycerophosphoethanolamine, n-C14:0) (periplasm) (EC 3.1.1.5), no gene assigned.
- H2O + 1-Acyl-sn-glycero-3-phosphoethanolamine tetradec-7-enoyl -> H+ + Glycerophosphoethanolamine + tetradecenoate in the cytosol. Lysophospholipase L1 (2-acylglycerophosphoethanolamine, n-C14:1) (periplasm) (EC 3.1.1.5), no gene assigned.
- H2O + 1-Acyl-sn-glycero-3-phosphoethanolamine hexadecanoyl -> H+ + Palmitate + Glycerophosphoethanolamine in the cytosol. Lysophospholipase L1 (2-acylglycerophosphoethanolamine, n-C16:0) (periplasm) (EC 3.1.1.5), no gene assigned.
- H2O + 1-Acyl-sn-glycero-3-phosphoethanolamine hexadec-9-enoyl -> H+ + Glycerophosphoethanolamine + hexadecenoate in the cytosol. Lysophospholipase L1 (2-acylglycerophosphoethanolamine, n-C16:1) (periplasm) (EC 3.1.1.5), no gene assigned.
- H2O + H+ + L-2-Lysophosphatidylethanolamine -> Glycerophosphoethanolamine + ocdca in the cytosol. Lysophospholipase L1 (2-acylglycerophosphoethanolamine, n-C18:0) (periplasm) (EC 3.1.1.5), no gene assigned.
- H2O + L-2-Lysophosphatidylethanolamine -> H+ + Glycerophosphoethanolamine + octadecenoate in the cytosol. Lysophospholipase L1 (2-acylglycerophosphoethanolamine, n-C18:1) (periplasm) (EC 3.1.1.5), no gene assigned.
- H2O + 1-Acyl-sn-glycero-3-phosphoglycerol dodecanoyl -> H+ + ddca + Glycerophosphoglycerol in the cytosol. Lysophospholipase L1 (2-acylglycerophosphoglycerol, n-C12:0) (periplasm) (EC 3.1.1.5), no gene assigned.
- H2O + 1-Acyl-sn-glycero-3-phosphoglycerol tetradecanoyl -> H+ + Glycerophosphoglycerol + Myristic acid in the cytosol. Lysophospholipase L1 (2-acylglycerophosphoglycerol, n-C14:0) (periplasm) (EC 3.1.1.5), no gene assigned.
- H2O + 1-Acyl-sn-glycero-3-phosphoglycerol tetradec-7-enoyl -> H+ + Glycerophosphoglycerol + tetradecenoate in the cytosol. Lysophospholipase L1 (2-acylglycerophosphoglycerol, n-C14:1) (periplasm) (EC 3.1.1.5), no gene assigned.
- H2O + 1-Acyl-sn-glycero-3-phosphoglycerol hexadecanoyl -> H+ + Palmitate + Glycerophosphoglycerol in the cytosol. Lysophospholipase L1 (2-acylglycerophosphoglycerol, n-C16:0) (periplasm) (EC 3.1.1.5), no gene assigned.
- H2O + 1-Acyl-sn-glycero-3-phosphoglycerol hexadec-9-enoyl -> H+ + Glycerophosphoglycerol + hexadecenoate in the cytosol. Lysophospholipase L1 (2-acylglycerophosphoglycerol, n-C16:1) (periplasm) (EC 3.1.1.5), no gene assigned.
- H2O + 1-Acyl-sn-glycero-3-phosphoglycerol octadecanoyl -> H+ + ocdca + Glycerophosphoglycerol in the cytosol. Lysophospholipase L1 (2-acylglycerophosphoglycerol, n-C18:0) (periplasm) (EC 3.1.1.5), no gene assigned.
- H2O + 1-Acyl-sn-glycero-3-phosphoglycerol octadec-11-enoyl -> H+ + Glycerophosphoglycerol + octadecenoate in the cytosol. Lysophospholipase L1 (2-acylglycerophosphoglycerol, n-C18:1) (periplasm) (EC 3.1.1.5), no gene assigned.
- H2O + 2-dodecanoyl-sn-glycerol 3-phosphate -> H+ + Glycerol-3-phosphate + ddca in the cytosol. Lysophospholipase L2 (2-acylglycerophosphotidate, n-C12:0) (EC 3.1.1.5), no gene assigned.
- H2O + 2-tetradecanoyl-sn-glycerol 3-phosphate -> H+ + Glycerol-3-phosphate + Myristic acid in the cytosol. Lysophospholipase L2 (2-acylglycerophosphotidate, n-C14:0) (EC 3.1.1.5), no gene assigned.
- H2O + 2-tetradec-7-enoyl-sn-glycerol 3-phosphate -> H+ + Glycerol-3-phosphate + tetradecenoate in the cytosol. Lysophospholipase L2 (2-acylglycerophosphotidate, n-C14:1) (EC 3.1.1.5), no gene assigned.
- H2O + 2-hexadecanoyl-sn-glycerol 3-phosphate -> H+ + Glycerol-3-phosphate + Palmitate in the cytosol. Lysophospholipase L2 (2-acylglycerophosphotidate, n-C16:0) (EC 3.1.1.5), no gene assigned.
- H2O + 2-hexadec-9-enoyl-sn-glycerol 3-phosphate -> H+ + Glycerol-3-phosphate + hexadecenoate in the cytosol. Lysophospholipase L2 (2-acylglycerophosphotidate, n-C16:1) (EC 3.1.1.5), no gene assigned.
- H2O + 2-octadecanoyl-sn-glycerol 3-phosphate -> H+ + Glycerol-3-phosphate + ocdca in the cytosol. Lysophospholipase L2 (2-acylglycerophosphotidate, n-C18:0) (EC 3.1.1.5), no gene assigned.
- H2O + 2-octadec-11-enoyl-sn-glycerol 3-phosphate -> H+ + Glycerol-3-phosphate + octadecenoate in the cytosol. Lysophospholipase L2 (2-acylglycerophosphotidate, n-C18:1) (EC 3.1.1.5), no gene assigned.
- H2O + 2-Acyl-sn-glycero-3-phosphoethanolamine dodecanoyl -> H+ + Glycerophosphoethanolamine + ddca in the cytosol. Lysophospholipase L2 (2-acylglycerophosphoethanolamine, n-C12:0) (EC 3.1.1.5), no gene assigned.
- H2O + 2-Acyl-sn-glycero-3-phosphoethanolamine tetradecanoyl -> H+ + Glycerophosphoethanolamine + Myristic acid in the cytosol. Lysophospholipase L2 (2-acylglycerophosphoethanolamine, n-C14:0) (EC 3.1.1.5), no gene assigned.
- H2O + 2-Acyl-sn-glycero-3-phosphoethanolamine tetradec-7-enoyl -> H+ + Glycerophosphoethanolamine + tetradecenoate in the cytosol. Lysophospholipase L2 (2-acylglycerophosphoethanolamine, n-C14:1) (EC 3.1.1.5), no gene assigned.
- H2O + 2-Acyl-sn-glycero-3-phosphoethanolamine (n-C16:0) -> H+ + Palmitate + Glycerophosphoethanolamine in the cytosol. Lysophospholipase L2 (2-acylglycerophosphoethanolamine, n-C16:0) (EC 3.1.1.5), no gene assigned.
- H2O + 2-Acyl-sn-glycero-3-phosphoethanolamine hexadec-9-enoyl -> H+ + Glycerophosphoethanolamine + hexadecenoate in the cytosol. Lysophospholipase L2 (2-acylglycerophosphoethanolamine, n-C16:1) (EC 3.1.1.5), no gene assigned.
- H2O + 2-Acyl-sn-glycero-3-phosphoethanolamine (n-C18:0) -> H+ + Glycerophosphoethanolamine + ocdca in the cytosol. Lysophospholipase L2 (2-acylglycerophosphoethanolamine, n-C18:0) (EC 3.1.1.5), no gene assigned.
- H2O + 2-Acyl-sn-glycero-3-phosphoethanolamine octadec-11-enoyl -> H+ + Glycerophosphoethanolamine + octadecenoate in the cytosol. Lysophospholipase L2 (2-acylglycerophosphoethanolamine, n-C18:1) (EC 3.1.1.5), no gene assigned.
- H2O + 2-Acyl-sn-glycero-3-phosphoglycerol dodecanoyl -> H+ + ddca + Glycerophosphoglycerol in the cytosol. Lysophospholipase L2 (2-acylglycerophosphoglycerol, n-C12:0) (EC 3.1.1.5), no gene assigned.
- H2O + 2-Acyl-sn-glycero-3-phosphoglycerol tetradecanoyl -> H+ + Glycerophosphoglycerol + Myristic acid in the cytosol. Lysophospholipase L2 (2-acylglycerophosphoglycerol, n-C14:0) (EC 3.1.1.5), no gene assigned.
- H2O + 2-Acyl-sn-glycero-3-phosphoglycerol tetradec-7-enoyl -> H+ + Glycerophosphoglycerol + tetradecenoate in the cytosol. Lysophospholipase L2 (2-acylglycerophosphoglycerol, n-C14:1) (EC 3.1.1.5), no gene assigned.
- H2O + 2-Acyl-sn-glycero-3-phosphoglycerol hexadecanoyl -> H+ + Palmitate + Glycerophosphoglycerol in the cytosol. Lysophospholipase L2 (2-acylglycerophosphoglycerol, n-C16:0) (EC 3.1.1.5), no gene assigned.
- H2O + 2-Acyl-sn-glycero-3-phosphoglycerol hexadec-9-enoyl -> H+ + Glycerophosphoglycerol + hexadecenoate in the cytosol. Lysophospholipase L2 (2-acylglycerophosphoglycerol, n-C16:1) (EC 3.1.1.5), no gene assigned.
- H2O + 2-Acyl-sn-glycero-3-phosphoglycerol octadecanoyl -> H+ + ocdca + Glycerophosphoglycerol in the cytosol. Lysophospholipase L2 (2-acylglycerophosphoglycerol, n-C18:0) (EC 3.1.1.5), no gene assigned.
- H2O + 2-Acyl-sn-glycero-3-phosphoglycerol octadec-11-enoyl -> H+ + Glycerophosphoglycerol + octadecenoate in the cytosol. Lysophospholipase L2 (2-acylglycerophosphoglycerol, n-C18:1) (EC 3.1.1.5), no gene assigned.
- ATP + L-Lysine + H+ + tRNA(Lys) -> PPi + AMP + L-Lysine-tRNA (Lys) in the cytosol. Lysyl-tRNA synthetase (EC 6.1.1.6), no gene assigned.
- H2O + dIMP -> Phosphate + H+ + Deoxyinosine in the cytosol. 5'-nucleotidase (dIMP) (EC 3.1.3.5), no gene assigned.
- H2O + GTP -> H+ + Guanosine + Triphosphate in the cytosol. Nucleoside triphosphate tripolyhydrolase (EC 3.1.5.1), no gene assigned.
- ATP + Phosphate + H+ <-> ADP + PPi in the cytosol. polyphosphate kinase (EC 2.7.4.1), no gene assigned.
- H2O + UDP-N-acetylglucosamine -> UMP + N-Acetyl-D-glucosamine1-phosphate in the cytosol. UDP-N-acetyl-D-glucosamine pyrophosphohydrolase (periplasm) (EC 3.6.1.45), no gene assigned.
- H2O + N-Acetyl-D-glucosamine1-phosphate -> Phosphate + H+ + N-Acetyl-D-glucosamine in the cytosol. N-acetyl-D-glucosamine 1-phosphatase (periplasm) (EC 3.1.3.10), no gene assigned.
- H2O + UDP-galactose -> UMP + D-Galactose 1-phosphate in the cytosol. UDPgalactose pyrophosphohydrolase (EC 3.6.1.45), no gene assigned.
- H2O + D-Galactose 1-phosphate -> Phosphate + H+ + Galactose in the cytosol. D-galactose 1-phosphatase (EC 3.1.3.10), no gene assigned.
- H2O + UDPglucuronate -> UMP + D-Glucuronate 1-phosphate in the cytosol. UDP-D-glucuronate pyrophosphohydrolase (periplasm) (EC 3.6.1.45), no gene assigned.
- UDP-glucose + glycogen(n-1) <-> UDP + Glycogen in the cytosol. glycogen synthase (UDPGlc) (EC 2.4.1.11), no gene assigned.
- Glycogen <-> branching glycogen in the cytosol. 1,4-alpha-glucan branching enzyme (glycogen -> bglycogen) (EC 2.4.1.18), no gene assigned.
- Amylose <-> Glycogen in the cytosol. 1,4-alpha-glucan branching enzyme (EC 2.4.1.18), no gene assigned.
- NADH + L-Glutamyl 5-phosphate <-> NAD + Phosphate + L-Glutamate5-semialdehyde in the cytosol. glutamate-5-semialdehyde dehydrogenase (EC 1.2.1.41), no gene assigned.
- ATP + CoA + H+ + hexacosanoate -> PPi + AMP + Hexacosanoyl-CoA in the cytosol. fatty-acid--CoA ligase (n-C26:0), peroxisomal (EC 6.2.1.3), no gene assigned.
- ATP + CoA + H+ + tetracosanoate -> PPi + AMP + Lignoceroyl-CoA in the cytosol. fatty-acid--CoA ligase (n-C24:0), peroxisomal (EC 6.2.1.3), no gene assigned.
- ATP + CoA + H+ + octadecynoate -> PPi + AMP + Octadecynoyl-CoA in the cytosol. fatty-acid--CoA ligase (octadecynoate) (EC 6.2.1.3), no gene assigned.
- NADH + H+ + Ubiquinone-6 -> NAD + Ubiquinol-6 in the cytosol. NADH dehydrogenase, mitochondrial (EC 1.6.99.3), no gene assigned.
- H2O + 1,4-beta-D-Xylan <-> Xylose in the cytosol. xylan 1,4-beta-xylosidase (EC 3.2.1.37), no gene assigned.
- ATP + CoA + Fatty acid (Iso-C16:1) -> PPi + AMP + Iso-C16:1 CoA in the cytosol. fatty-acid--CoA ligase (Iso-C16:1) (EC 6.2.1.3), no gene assigned.
- ATP + CoA + Fatty acid (Anteiso-C17:1) -> PPi + AMP + Anteiso-C17:1 CoA in the cytosol. fatty-acid--CoA ligase (anteiso-C17:1) (EC 6.2.1.3), no gene assigned.
- ATP + CoA + Fatty acid (Iso-C17:1) -> PPi + AMP + Iso-C17:1 CoA in the cytosol. fatty-acid--CoA ligase (Iso-C17:1) (EC 6.2.1.3), no gene assigned.
- H2O + CMP + H+ -> NH3 + UMP in the cytosol. dCMP deaminase (CMP) (EC 3.5.4.12), no gene assigned.
- NAD + GTP -> NADP + GDP in the cytosol. NAD kinase (GTP) (EC 2.7.1.23), no gene assigned.
- NAD + dGTP -> NADP + dGDP in the cytosol. NAD kinase (dGTP) (EC 2.7.1.23), no gene assigned.
- NAD + TTP -> NADP + dTDP in the cytosol. NAD kinase (dTTP) (EC 2.7.1.23), no gene assigned.
- 3 H2O + 2,3-diketo5-methylthio-1-phosphopentane -> Phosphate + Formate + 7 H+ + 4-methylthio 2-oxobutyrate in the cytosol. 2,3-diketo-5-methylthio-1-phosphopentane degradation reaction, no gene assigned.
- H2O + ATP + Cbl <-> Phosphate + PPi + Calomide in the cytosol. cob(I)alamin adenosyltransferase (EC 2.5.1.17), no gene assigned.
- 45 CDPglycerol + N-Acetyl-beta-D-mannosaminyl-1,4-N-acetyl-D- glucosaminyldiphosphoundecaprenol -> 45 CMP + Prenol-45n teichoic acid in the cytosol. CDP-glycerol:poly(glycerophosphate) glycerophosphotransferase (EC 2.7.8.12), no gene assigned.
- ATP + 1,2-Diisoheptadecanoyl-sn-glycerol -> ADP + 1,2-diisoheptadecanoyl-sn-glycerol 3-phosphate in the cytosol. isoheptadecanoyl-Diacylglycerol kinase (EC 2.7.1.107), no gene assigned.
- ATP + 1,2-Dianteisoheptadecanoyl-sn-glycerol -> ADP + 1,2-dianteisoheptadecanoyl-sn-glycerol 3-phosphate in the cytosol. anteisoheptadecanoyl-Diacylglycerol kinase (EC 2.7.1.107), no gene assigned.
- ATP + 1,2-Diisotetradecanoyl-sn-glycerol -> ADP + 1,2-diisotetradecanoyl-sn-glycerol 3-phosphate in the cytosol. isotetradecanoyl-Diacylglycerol kinase (EC 2.7.1.107), no gene assigned.
- ATP + 1,2-Diisopentadecanoyl-sn-glycerol -> ADP + 1,2-diisopentadecanoyl-sn-glycerol 3-phosphate in the cytosol. isopentadecanoyl-Diacylglycerol kinase (EC 2.7.1.107), no gene assigned.
- ATP + 1,2-Dianteisopentadecanoyl-sn-glycerol -> ADP + 1,2-dianteisopentadecanoyl-sn-glycerol 3-phosphate in the cytosol. anteisopentadecanoyl-Diacylglycerol kinase (EC 2.7.1.107), no gene assigned.
- ATP + 1,2-Diisohexadecanoyl-sn-glycerol -> ADP + 1,2-diisohexadecanoyl-sn-glycerol 3-phosphate in the cytosol. isohexadecanoyl-Diacylglycerol kinase (EC 2.7.1.107), no gene assigned.
- 24 CDPglycerol + Diglucosyl-1,2 dipalmitoylglycerol -> 24 CMP + Palmitoyllipoteichoic acid (n=24), linked, unsubstituted in the cytosol. palmitoyl-lipoteichoic acid synthesis (n=24), linked, unsubstituted (EC 2.7.8.12), no gene assigned.
- 24 CDPglycerol + Diglucosyl-1,2 dimyristoylglycerol -> 24 CMP + Myristoyllipoteichoic acid (n=24), linked, unsubstituted in the cytosol. myristoyl-lipoteichoic acid synthesis (n=24), linked, unsubstituted (EC 2.7.8.12), no gene assigned.
- 24 CDPglycerol + Diglucosyl-1,2 distearoylglycerol -> 24 CMP + Stearoyllipoteichoic acid (n=24), linked, unsubstituted in the cytosol. stearoyl-lipoteichoic acid synthesis (n=24), linked, unsubstituted (EC 2.7.8.12), no gene assigned.
- 24 CDPglycerol + Diglucosyl-1,2 diisoheptadecanoylglycerol -> 24 CMP + Isoheptadecanoyllipoteichoic acid (n=24), linked, unsubstituted in the cytosol. isoheptadecanoyl-lipoteichoic acid synthesis (n=24), linked, unsubstituted (EC 2.7.8.12), no gene assigned.
- 24 CDPglycerol + Diglucosyl-1,2 dianteisoheptadecanoylglycerol -> 24 CMP + Anteisoheptadecanoyllipoteichoic acid (n=24), linked, unsubstituted in the cytosol. anteisoheptadecanoyl-lipoteichoic acid synthesis (n=24), linked, unsubstituted (EC 2.7.8.12), no gene assigned.
- 24 CDPglycerol + Diglucosyl-1,2 diisotetradecanoylglycerol -> 24 CMP + Isotetradecanoyllipoteichoic acid (n=24), linked, unsubstituted in the cytosol. isotetradecanoyl-lipoteichoic acid synthesis (n=24), linked, unsubstituted (EC 2.7.8.12), no gene assigned.
- 24 CDPglycerol + Diglucosyl-1,2 diisopentadecanoylglycerol -> 24 CMP + Isopentadecanoyllipoteichoic acid (n=24), linked, unsubstituted in the cytosol. isopentadecanoyl-lipoteichoic acid synthesis (n=24), linked, unsubstituted (EC 2.7.8.12), no gene assigned.
- 24 CDPglycerol + Diglucosyl-1,2 dianteisopentadecanoylglycerol -> 24 CMP + Anteisopentadecanoyllipoteichoic acid (n=24), linked, unsubstituted in the cytosol. anteisopentadecanoyl-lipoteichoic acid synthesis (n=24), linked, unsubstituted (EC 2.7.8.12), no gene assigned.
- 24 CDPglycerol + Diglucosyl-1,2 diisohexadecanoylglycerol -> 24 CMP + Isohexadecanoyllipoteichoic acid (n=24), linked, unsubstituted in the cytosol. isohexadecanoyl-lipoteichoic acid synthesis (n=24), linked, unsubstituted (EC 2.7.8.12), no gene assigned.
- ATP + CoA + H+ + fa1 -> PPi + AMP + Iso-C14:0 CoA in the cytosol. fatty-acid--CoA ligase (Iso-C14:0) (EC 6.2.1.3), no gene assigned.
- ATP + CoA + H+ + fa4 -> PPi + AMP + Anteiso-C15:0 CoA in the cytosol. fatty-acid--CoA ligase (anteiso-C15:0) (EC 6.2.1.3), no gene assigned.
- ATP + CoA + H+ + fa3 -> PPi + AMP + Iso-C15:0 CoA in the cytosol. fatty-acid--CoA ligase (Iso-C15:0) (EC 6.2.1.3), no gene assigned.
- ATP + CoA + H+ + fa6 -> PPi + AMP + Iso-C16:0 CoA in the cytosol. fatty-acid--CoA ligase (Iso-C16:0) (EC 6.2.1.3), no gene assigned.
- ATP + CoA + H+ + fa12 -> PPi + AMP + Anteiso-C17:0 CoA in the cytosol. fatty-acid--CoA ligase (anteiso-C17:0) (EC 6.2.1.3), no gene assigned.
- ATP + CoA + H+ + fa11 -> PPi + AMP + Iso-C17:0 CoA in the cytosol. fatty-acid--CoA ligase (Iso-C17:0) (EC 6.2.1.3), no gene assigned.
- 5-Dehydroquinate -> H2O + 5-Dehydroshikimate in the cytosol. 3-dehydroquinate dehydratase, no gene assigned.
- NADPH + H+ + 5-Dehydroshikimate -> NADP + Shikimate in the cytosol. Shikimate:NADP+ 5-oxidoreductase (EC 1.1.1.25), no gene assigned.
- S-Adenosyl-L-methionine + tRNA guanine -> S-Adenosyl-homocysteine + H+ + tRNA containing N1-methylguanine in the cytosol. S-Adenosyl-L-methionine:tRNA (guanine-N1-)-methyltransferase (EC 2.1.1.31), no gene assigned.
- S-Adenosyl-L-methionine + tRNA guanine -> S-Adenosyl-homocysteine + tRNA containing N7-methylguanine in the cytosol. S-Adenosyl-L-methionine:tRNA (guanine-N7-)-methyltransferase (EC 2.1.1.33), no gene assigned.
- Fe2+ + Protoporphyrin <-> Heme + 2 H+ in the cytosol. ferrochelatase, no gene assigned.
- H+ + cis,cis-Muconate <-> mucolactone in the cytosol. muconate cycloisomerase (EC 5.5.1.1), no gene assigned.
- PPi + AICAR <-> PRPP + C04051 in the cytosol. adenine phosphoribosyltransferase (EC 2.4.2.7), no gene assigned.
- S-Adenosyl-L-methionine + Putrescine -> CO2 + 5-Methylthioadenosine + Spermidine in the cytosol. Spermidine synthase, no gene assigned.
- H2O + Crotonyl-CoA <-> 3-Hydroxybutyryl-CoA in the cytosol. 3-Hydroxybutyryl-CoA-hydratase, no gene assigned.
- NAD + 3-Hydroxybutyryl-CoA <-> NADH + H+ + Acetoacetyl-CoA in the cytosol. 3-Hydroxybutyryl-CoA-reductase, no gene assigned.
- NADP + H+ + ferrodoxin (reduced form 4:2) <-> NADPH + ferrodoxin (oxidized form 4:2) in the cytosol. ferredoxin-NADP reductase (EC 1.18.1.2), no gene assigned.
- NADH + H+ + methylmenaquinone 7 -> NAD + methymenaquinol 7 in the cytosol. NADH dehydrogenase (methylmenaquinone7 & no proton) (EC 1.6.99.3), no gene assigned.
- L-Proline + Ubiquinone-8 -> H+ + 1-Pyrroline-5-carboxylate + Ubiquinol-8 in the cytosol. proline oxidase (EC 1.5.1.2), no gene assigned.
- 2 Undecaprenyl-diphospho-N-acetylmuramoyl--N-acetylglucosamine-L-ala-D-glu-meso-2-6-diaminopimeloyl-D-ala-D-ala -> 2 H+ + 2 Bactoprenyl diphosphate + two linked disacharide pentapeptide murein units (uncrosslinked, middle of chain) in the cytosol. Peptidoglycan subunit synthesis, no gene assigned.
- two linked disacharide pentapeptide murein units (uncrosslinked, middle of chain) <-> Ala-Ala + two disacharide linked murein units, pentapeptide corsslinked tripeptide (A2pm->A2pm) (middle of chain) in the cytosol. murein crosslinking transpeptidase 1B:(A2pm->A2pm) (periplasm), no gene assigned.
- H2O + two disacharide linked murein units, pentapeptide corsslinked tripeptide (A2pm->A2pm) (middle of chain) <-> Ala-Ala + two disacharide linked murein units, tripeptide crosslinked tripeptide (A2pm->A2pm) (middle of chain) in the cytosol. murein L,D-carboxypeptidase (murein5px3p) (periplasm) (EC 3.4.17.13), no gene assigned.
- H2O + two disacharide linked murein units, tripeptide crosslinked tripeptide (A2pm->A2pm) (middle of chain) <-> two linked disacharide tripeptide murein units (uncrosslinked, middle of chain) in the cytosol. murein L,D-endopeptidase (murein3px3p) (periplasm), no gene assigned.
- H2O + two disacharide linked murein units, pentapeptide corsslinked tripeptide (A2pm->A2pm) (middle of chain) <-> two linked disacharide pentapeptide and tripeptide murein units (uncrosslinked, middle of chain) in the cytosol. murein L,D-endopeptidase (murein5px3p) (periplasm), no gene assigned.
- ATP + tRNA uridine + C15812 <-> PPi + AMP + C15811 + tRNA containing s2U in the cytosol. [enzyme]-S-sulfanylcysteine:tRNA-uridine sulfurtransferase(ATP-hydrolysing) (EC 2.8.1.4), no gene assigned.
- 2 H+ + 2 Cytochrome c2+ + Nitrate -> H2O + Nitrite + 2 Cytochrome c3+ in the cytosol. Nitrite:(acceptor) oxidoreductase (EC 1.7.99.4), no gene assigned.
- NADH + H+ + 3-Sulfopyruvate <-> NAD + 3-Sulfolactate in the cytosol. 3-sulfolactate:NAD+ oxidoreductase (EC 1.1.1.272), no gene assigned.
- H2O + N-Acyl-L-homoserine lactone <-> N-Acyl-L-homoserine in the cytosol. N-acyl-L-homoserine-lactone lactonohydrolase (EC 3.1.1.81), no gene assigned.
- ATP + Protein tyrosine -> ADP + Protein tyrosine phosphate in the cytosol. ATP:[protein]-L-tyrosine O-phosphotransferase (receptor-type) (EC 2.7.10.1, 2.7.10.2, 2.7.12.1, 2.7.12.2), no gene assigned.
- H2O + Protein tyrosine phosphate -> Phosphate + H+ + Protein tyrosine in the cytosol. Protein-tyrosine-phosphate phosphohydrolase (EC 3.1.3.48), no gene assigned.
- S-Adenosyl-L-methionine + Protein glutamate -> S-Adenosyl-homocysteine + Protein glutamate methyl ester in the cytosol. S-Adenosyl-L-methionine:protein-L-glutamate O-methyltransferase (EC 2.1.1.80), no gene assigned.
- H2O + Protein glutamate methyl ester <-> H+ + Methanol + Protein glutamate in the cytosol. Protein-L-glutamate-O4-methyl-ester acylhydrolase (EC 3.1.1.61), no gene assigned.
- 2 RSH + ROOH <-> H2O + ROH + R-S-S-R in the cytosol. thiol-containing-reductant:hydroperoxide oxidoreductase (EC 1.11.1.15), no gene assigned.
- H2O + Alcohol + R-S-S-R -> 2 RSH + ROOH in the cytosol. thiol-containing-reductant:hydroperoxide oxidoreductase (EC 1.11.1.15), no gene assigned.
- CoA + p-hydroxyphenylpyruvate + 2 ferredoxin (oxidized) 2[4Fe-4S] <-> CO2 + H+ + 4-Hydroxyphenylacetyl-CoA + 2 ferredoxin (reduced) 2[4Fe-4S] in the cytosol. indolepyruvate ferredoxin oxidoreductase (hydroxyphenylpyvurate), no gene assigned.
- ferredoxin (reduced) 2[4Fe-4S] <-> ferredoxin (oxidized) 2[4Fe-4S] in the cytosol. Ech Hydrogenase, no gene assigned.